# Cell cycle organisation > mitosis and meiosis > sister chromatid separation > cohesin regulator complex > mitotic-specific Kleisin-type component SCC1

Organism: Marchantia polymorpha
Source: MapMan bin assignment (PLAZA 5.0)

Genes assigned to this bin (1):
- Mapoly0027s0147

Identifier: 13.3.4.1.3
Parent bin: Cell cycle organisation > mitosis and meiosis > sister chromatid separation > cohesin regulator complex
